L-phenylalanine biosynthesis in Kosakonia oryziphila

Class: Amino-acid biosynthesis. Proteins placed by automatic annotation (unreviewed entries).

Sub-pathway: phenylpyruvate from prephenate
Step 1 of 1: prephenate dehydratase (EC 4.2.1.51); chorismate mutase (EC 5.4.99.5). Genes: GA0061070_105040 (A0A1C4G3P7)
  prephenate + H(+) = 3-phenylpyruvate + CO2 + H2O [RHEA:21648]
  chorismate = prephenate [RHEA:13897]
